Ascorbate and aldarate metabolism - Photobacterium ganghwense
KEGG pathway pgh00053
Organism: Photobacterium ganghwense (Prokaryotes > Bacteria > other Gammaproteobacteria > Photobacterium)
Genes are placed on KEGG's reference pathway by orthology. The organism may not use every step.
Only part of this genome's gene assignments is listed here.
Class: Metabolism > Carbohydrate metabolism

UDP-GlcA/GalA biosynthesis, UDP-Glc => UDP-GlcA => UDP-GalA (module M00999, complete in this genome)
Step 1: UDP-glucose => UDP-glucuronate. UDP-glucose + H2O + 2 NAD+ <=> UDP-glucuronate + 2 NADH + 2 H+ (R00286, EC 1.1.1.22). Catalysed by UDPglucose 6-dehydrogenase: FH974_11265, FH974_11305.
Step 2: UDP-glucuronate <=> UDP-D-galacturonate (R01385, EC 5.1.3.6). Catalysed by UDP-glucuronate 4-epimerase: FH974_00745.

Further reactions
* D-Glucuronolactone <=> D-Glucarate. D-Glucuronolactone + NAD+ + 2 H2O <=> D-Glucarate + NADH + H+ (R02957, EC 1.2.1.3). Catalysed by aldehyde dehydrogenase (NAD+): FH974_08090.
* 2,5-Dioxopentanoate <=> 2-Oxoglutarate. 2,5-Dioxopentanoate + NADP+ + H2O <=> 2-Oxoglutarate + NADPH + H+ (R00264, EC 1.2.1.3). Catalysed by aldehyde dehydrogenase (NAD+): FH974_08090.

Modules complete in this genome
* UDP-GlcA/GalA biosynthesis, UDP-Glc => UDP-GlcA => UDP-GalA (M00999)
